Histidine metabolism in Cucumibacter marinus DSM 18995
Subsystem of EMBL GEMs Cucumibacter marinus DSM 18995, a genome-scale metabolic model of Cucumibacter marinus DSM 18995. It holds 16 reactions and 19 genes.
The model file names no subsystems; reactions are grouped by the subsystem or pathway that their identifiers have in BiGG, VMH, KEGG or MetaCyc, so a group may be only a fragment of its pathway.

reaction | equation | compartment | EC | gene rule | PMID
Allantoate amidinohydrolase  reversible | Allantoate + H2O ⇌ (-)-Ureidoglycolate + Urea | cytosol | 3.5.3.4 | - | -
Phosphoribosylpyrophosphate synthetase | ATP + Alpha-D-Ribose 5-phosphate ⇌ AMP + H+ + 5-Phospho-alpha-D-ribose 1-diphosphate | cytosol | 2.7.6.1 | WP_029040627.1 | -
ATP phosphoribosyltransferase | ATP + 5-Phospho-alpha-D-ribose 1-diphosphate → Diphosphate + 1-(5-Phosphoribosyl)-ATP | cytosol | 2.4.2.17 | WP_029041737.1 | -
Phosphoribosyl-ATP pyrophosphatase | H2O + 1-(5-Phosphoribosyl)-ATP → H+ + Diphosphate + 1-(5-Phosphoribosyl)-AMP | cytosol | 3.6.1.31 | WP_029040991.1 | -
Phosphoribosyl-AMP cyclohydrolase | H2O + 1-(5-Phosphoribosyl)-AMP → 1-(5-Phosphoribosyl)-5-[(5-phosphoribosylamino)methylideneamino]imidazole-4-carboxamide | cytosol | 3.5.4.19 | WP_029040807.1 or WP_029040991.1 | -
1-(5-phosphoribosyl)-5-[(5-phosphoribosylamino)methylideneamino)imidazole-4-carboxamide isomerase | 1-(5-Phosphoribosyl)-5-[(5-phosphoribosylamino)methylideneamino]imidazole-4-carboxamide ⇌ 5-[(5-phospho-1-deoxyribulos-1-ylamino)methylideneamino]-1-(5-phosphoribosyl)imidazole-4-carboxamide | cytosol | 5.3.1.16 | WP_029040989.1 | -
Imidazole-glycerol-3-phosphate synthase | L-Glutamine + 5-[(5-phospho-1-deoxyribulos-1-ylamino)methylideneamino]-1-(5-phosphoribosyl)imidazole-4-carboxamide → 5-Amino-1-(5-Phospho-D-ribosyl)imidazole-4-carboxamide + D-erythro-1-(Imidazol-4-yl)glycerol 3-phosphate + L-Glutamate + H+ | cytosol | 4.1.3.- | WP_029040990.1 or (WP_029040990.1 and WP_035871946.1) | -
Imidazoleglycerol-phosphate dehydratase | D-erythro-1-(Imidazol-4-yl)glycerol 3-phosphate → H2O + 3-(Imidazol-4-yl)-2-oxopropyl phosphate | cytosol | 4.2.1.19 | WP_029040987.1 | -
Histidinol-phosphate transaminase | L-Glutamate + 3-(Imidazol-4-yl)-2-oxopropyl phosphate → 2-Oxoglutarate + L-Histidinol phosphate | cytosol | 2.6.1.9 | WP_081691544.1 | -
Histidinol-phosphatase | H2O + L-Histidinol phosphate → L-Histidinol + Phosphate | cytosol | 3.1.3.15 | WP_035873385.1 | -
Histidinol dehydrogenase | H2O + L-Histidinol + 2 Nicotinamide adenine dinucleotide → 3 H+ + L-Histidine + 2 Nicotinamide adenine dinucleotide - reduced | cytosol | 1.1.1.23 | WP_029041660.1 or WP_029041890.1 or WP_029041895.1 | -
Histidase r | L-Histidine → Ammonium + Urocanate | cytosol | 4.3.1.3 | WP_029041682.1 | -
Urocanase | H2O + Urocanate → 4-Imidazolone-5-propanoate | cytosol | 4.2.1.49 | WP_029041169.1 | -
Imidazolonepropionase | H2O + 4-Imidazolone-5-propanoate → H+ + N-Formimidoyl-L-glutamate | cytosol | 3.5.2.7 | WP_029040551.1 or WP_051332434.1 | -
FORGLUIH | 2 H+ + H2O + N-Formimidoyl-L-glutamate → Ammonia + N-Formyl-L-glutamate | cytosol | 3.5.3.13 | WP_035872070.1 | -
N-Formyl-L-glutamate amidohydrolase | H2O + N-Formyl-L-glutamate → Formate + L-Glutamate + 2 H+ | cytosol | 3.5.1.68 | WP_029041168.1 | -

Genes: WP_029041737.1, WP_035872070.1, WP_029041682.1, WP_029041660.1, WP_029041890.1, WP_029041895.1, WP_035873385.1, WP_081691544.1, WP_029040990.1, WP_035871946.1, WP_029040987.1, WP_029040551.1, WP_051332434.1, WP_029041168.1, WP_029040807.1, WP_029040991.1, WP_029040989.1, WP_029040627.1, WP_029041169.1